7,8-dihydroneopterin triphosphate biosynthesis in Aeromicrobium yanjiei

Class: Cofactor biosynthesis. Proteins placed by automatic annotation (unreviewed entries).

Sub-pathway: 7,8-dihydroneopterin triphosphate from GTP
Step 1 of 1: GTP cyclohydrolase I (EC 3.5.4.16). Genes: folE (GEV26_16055, A0A5Q2MPY8)
  GTP + H2O = 7,8-dihydroneopterin 3'-triphosphate + formate + H(+) [RHEA:17473]
